SNARE interactions in vesicular transport - Orcinus orca (killer whale)
KEGG pathway oor04130
Organism: Orcinus orca (killer whale) (Eukaryotes > Animals > Mammals > Artiodactyla)
Projected from a reference pathway through KEGG orthologs, so not all of it need apply to this organism.
Class: Genetic Information Processing > Folding, sorting and degradation

## Interactions and regulation (reference wiring, genes placed by orthology)
* VAMP1/VAMP2/VAMP3 activates the complex of SNAP23 + STX1A group (STX1A, STX2, STX1B, STX3, STX4).
* VAMP4 activates the complex of SNAP23 + STX1A group.
* VAMP4 activates the complex of STX16 + STX6 + VTI1B/VTI1A.
* YKT6 activates the complex of VTI1B/VTI1A + STX8 + STX7.
* BET1L/BET1/117202279 [BET1] activates the complex of SEC22B + GOSR2 + STX5.
* SEC22B activates the complex of BNIP1 + USE1 + STX18.

## Genes
* STX1A (101281074): syntaxin-1A [K04560]
* STX2 (101283354): syntaxin-2 isoform X2 [K08486]
* STX1B (101283822): syntaxin-1B [K08486]
* STX3 (101289039): syntaxin-3 isoform X1 [K08486]
* STX19 (101269713): syntaxin-19 [K08487]
* STX11 (101289038): syntaxin-11 [K08487]
* STX7 (101285134): syntaxin-7 isoform X2 [K08488]
* STX16 (101285639): syntaxin-16 isoform X1 [K08489]
* STX5 (101284464): syntaxin-5 isoform X1 [K08490]
* STX17 (101289240): syntaxin-17 isoform X1 [K08491]
* STX18 (101275339): syntaxin-18 isoform X1 [K08492]
* VTI1B (101282768): vesicle transport through interaction with t-SNAREs homolog 1B [K08493]
* VTI1A (101290017): vesicle transport through interaction with t-SNAREs homolog 1A isoform X7 [K08493]
* GOSR1 (101287877): Golgi SNAP receptor complex member 1 isoform X2 [K08495]
* GOSR2 (101280499): Golgi SNAP receptor complex member 2 isoform X1 [K08496]
* BNIP1 (101279309): vesicle transport protein SEC20 [K08497]
* STX6 (101286877): syntaxin-6 [K08498]
* STX8 (101274987): syntaxin-8 isoform X1 [K08501]
* BET1L (101289095): BET1-like protein isoform X2 [K08504]
* BET1 (101289700): BET1 homolog [K08504]
* 117202279: BET1 homolog [K08504]
* USE1 (101289977): vesicle transport protein USE1 [K08507]
* SNAP23 (101288585): synaptosomal-associated protein 23 [K08508]
* SNAP29 (101270801): synaptosomal-associated protein 29 isoform X1 [K08509]
* VAMP1 (101279330): vesicle-associated membrane protein 1 isoform X2 [K08510]
* VAMP8 (101285180): vesicle-associated membrane protein 8 [K08512]
* VAMP4 (101270373): vesicle-associated membrane protein 4 isoform X2 [K08513]
* VAMP5 (101284917): vesicle-associated membrane protein 5 [K08514]
* 101269226: vesicle-associated membrane protein 7-like [K08515]
* VAMP7 (101287613): vesicle-associated membrane protein 7 [K08515]
* 117197597: uncharacterized protein LOC117197597 isoform X1 [K08515]
* YKT6 (101289115): synaptobrevin homolog YKT6 [K08516]
* SEC22B (101285303): vesicle-trafficking protein SEC22b [K08517]
* STX4 (101284073): syntaxin-4 isoform X4 [K13502]
* VAMP2 (101280552): vesicle-associated membrane protein 2 [K13504]
* VAMP3 (101274516): vesicle-associated membrane protein 3 [K13505]
